LPS lipid A biosynthesis in Aneurinibacillus danicus

Class: Bacterial outer membrane biogenesis. Proteins placed by automatic annotation (unreviewed entries).

Member: glucosamine-1-phosphate N-acetyltransferase (EC 2.3.1.157); UDP-N-acetylglucosamine diphosphorylase (EC 2.7.7.23). Genes: glmU (ADA01nite_20310, A0A511V8M9)
  alpha-D-glucosamine 1-phosphate + acetyl-CoA = N-acetyl-alpha-D-glucosamine 1-phosphate + CoA + H(+) [RHEA:13725]
  N-acetyl-alpha-D-glucosamine 1-phosphate + UTP + H(+) = UDP-N-acetyl-alpha-D-glucosamine + diphosphate [RHEA:13509]
